CAVIN4
Organism: Homo sapiens
Evidence: text mining, prediction, high-throughput screens or automatic expansion of pathway diagrams; not curated as such by hand
Identifier: Q5BKX8
Protein name: Caveolae-associated protein 4

Text-mined or predicted regulation:
1. Transcription factors without a cited paper, each regulates transcription of CAVIN4: CEBPA, ETS1, FOXA1, GATA2, HNF4A, PRDM14, SOX2, STAT1 [PAZAR, DoRothEA confidence D]; CTCF [ENCODE-distal, PAZAR, DoRothEA confidence D]; EP300 [ENCODE-distal]